# Two-component system - Clostridium autoethanogenum
KEGG pathway cah02020
Organism: Clostridium autoethanogenum (Prokaryotes > Bacteria > Clostridia > Clostridium)
Genes are placed on KEGG's reference pathway by orthology. The organism may not use every step.
Class: Environmental Information Processing > Signal transduction

Interactions and regulation (reference wiring, genes placed by orthology):
- Key: -> activation, -| inhibition, => induced expression, =| repressed expression, --- binding, -+- dissociation, ..> indirect effect, -/- lost interaction, ... state change.
- Orthophosphate is linked to CAETHG_3320 [phoR] (relation type not given)
- CAETHG_3320 [phoR] -> CAETHG_3319 [phoB1]/CAETHG_0022 [phoB1]/CAETHG_2785 [phoB1] (phosphorylation)
- Potassium cation -> CAETHG_1797 [kdpD]
- CAETHG_1797 [kdpD] -> CAETHG_1796 [kdpE] (phosphorylation)
- CAETHG_1796 [kdpE] => kdpA; kdpB; CAETHG_1799 [kdpC]
- Bacitracin is linked to the complex of CAETHG_3507 [braE] + CAETHG_3506 [braD] (relation type not given)
- rpoN => CAETHG_3181 [pilA]
- CAETHG_1068 [ciaH]/CAETHG_3648 [ciaH] -| CAETHG_3647 [ciaR]
- CAETHG_3647 [ciaR] => CAETHG_3647 [ciaR]; CAETHG_1068 [ciaH]/CAETHG_3648 [ciaH]
- the complex of CAETHG_0310 [cheA]/CAETHG_3038 [cheA] + CAETHG_2073 [mcp] group (CAETHG_2073 [mcp], CAETHG_2402 [mcp], CAETHG_1045 [mcp], CAETHG_1048 [mcp], CAETHG_1214 [mcp], CAETHG_1248 [mcp], CAETHG_2454 [mcp], CAETHG_2457 [mcp], CAETHG_2549 [mcp], CAETHG_2701 [mcp], CAETHG_0077 [mcp], CAETHG_0229 [mcp], CAETHG_0350 [mcp], CAETHG_0353 [mcp], CAETHG_0308 [mcp], CAETHG_0493 [mcp], CAETHG_0542 [mcp], CAETHG_2990 [mcp], CAETHG_2997 [mcp], CAETHG_3026 [mcp], CAETHG_3106 [mcp], CAETHG_3459 [mcp], CAETHG_3466 [mcp], CAETHG_3469 [mcp], CAETHG_3430 [mcp], CAETHG_3492 [mcp], CAETHG_3581 [mcp], CAETHG_4020 [mcp], CAETHG_3913 [mcp], CAETHG_3981 [mcp]) + CAETHG_0309 [cheW]/CAETHG_3034 [cheW]/CAETHG_3041 [cheW] -> CAETHG_1003 [cheY]/CAETHG_0311 [cheY]/CAETHG_3040 [cheY]; CAETHG_3036 [cheB] (phosphorylation)
- CAETHG_3036 [cheB] -| CAETHG_2073 [mcp] group (demethylation)
- CAETHG_3037 [cheR] -> CAETHG_2073 [mcp] group (methylation)
- CAETHG_0577 [vanSB] -> CAETHG_0296 [vanRC]/CAETHG_3268 [vanRC]/CAETHG_1195 [vanRC] (phosphorylation)
- CAETHG_0296 [vanRC]/CAETHG_3268 [vanRC]/CAETHG_1195 [vanRC] => CAETHG_3680 [vanY]
- CAETHG_3690 [arlS]/CAETHG_3845 [arlS] -> CAETHG_3689 [arlR]/CAETHG_3844 [arlR] (phosphorylation)
- CAETHG_0358 [nisK] group (CAETHG_0358 [nisK], CAETHG_0636 [nisK], CAETHG_3012 [nisK], CAETHG_2877 [nisK]) -> CAETHG_3011 [nisR]/CAETHG_0357 [nisR]/CAETHG_0641 [nisR] (phosphorylation)
- CAETHG_3011 [nisR]/CAETHG_0357 [nisR]/CAETHG_0641 [nisR] => CAETHG_0358 [nisK] group; CAETHG_3011 [nisR]/CAETHG_0357 [nisR]/CAETHG_0641 [nisR]; CAETHG_0354 [nisF]/CAETHG_3008 [nisF]; CAETHG_3009 [nisE]/CAETHG_0355 [nisE]; CAETHG_0356 [nisG]/CAETHG_3010 [nisG]
- (S)-Malate is linked to dcuS (relation type not given)
- dcuS -> CAETHG_1703 [malR]/CAETHG_2485 [malR]
- CAETHG_1703 [malR]/CAETHG_2485 [malR] => CAETHG_1702 [ME2] group (CAETHG_1702 [ME2], CAETHG_1055 [ME2], CAETHG_0605 [ME2], CAETHG_2478 [ME2]); CAETHG_1701 [maeN]/CAETHG_2480 [maeN]/CAETHG_0599 [maeN]
- CAETHG_1426 [agrC] -> CAETHG_1425 [agrA] (phosphorylation)
- L-Glutamine is linked to CAETHG_0163 [glnK] (relation type not given)
- CAETHG_0163 [glnK] -> CAETHG_3881 [glnL]/CAETHG_0162 [glnL] (phosphorylation)
- flgM -| CAETHG_3131 [fliA]
- CAETHG_3507 [braE] -> CAETHG_3514 [braS]/CAETHG_0074 [braS]/CAETHG_3499 [braS]
- CAETHG_3514 [braS]/CAETHG_0074 [braS]/CAETHG_3499 [braS] -> CAETHG_3513 [braR]/CAETHG_3498 [braR] (phosphorylation)
- CAETHG_3513 [braR]/CAETHG_3498 [braR] => CAETHG_3506 [braD]; CAETHG_3507 [braE]; CAETHG_3515 [bceA]/CAETHG_1016 [bceA]; CAETHG_1015 [bceB]/CAETHG_3516 [bceB]

Genes:
- CAETHG_3320: cell wall metabolism sensor histidine kinase WalK [K07636; EC 2.7.13.3]
- CAETHG_3319: response regulator transcription factor [K07658]
- CAETHG_0022: response regulator transcription factor [K07658]
- CAETHG_2785: response regulator transcription factor [K07658]
- CAETHG_3321: phosphate ABC transporter substrate-binding protein [K02040]
- CAETHG_0913: response regulator [K07659]
- CAETHG_2003: trypsin-like peptidase domain-containing protein [K04771; EC 3.4.21.107]
- CAETHG_2936: trypsin-like peptidase domain-containing protein [K04771; EC 3.4.21.107]
- CAETHG_3108: flagellin [K02406]
- CAETHG_3131: FliA/WhiG family RNA polymerase sigma factor [K02405]
- motA (CAETHG_0049): flagellar motor stator protein MotA [K02556]
- CAETHG_2251: flagellar motor protein [K02556]
- CAETHG_1797: sensor histidine kinase KdpD [K07646; EC 2.7.13.3]
- CAETHG_1796: response regulator transcription factor [K07667]
- kdpA (CAETHG_1801): potassium-transporting ATPase subunit KdpA [K01546]
- kdpB (CAETHG_1800): potassium-transporting ATPase subunit KdpB [K01547; EC 7.2.2.6]
- CAETHG_1799: K(+)-transporting ATPase subunit C [K01548]
- CAETHG_2005: response regulator transcription factor [K07775]
- CAETHG_0956: response regulator transcription factor [K07775]
- CAETHG_1014: response regulator transcription factor [K07668]
- dnaA (CAETHG_2124): chromosomal replication initiator protein DnaA [K02313]
- CAETHG_3515: ABC transporter ATP-binding protein [K11631]
- CAETHG_1016: ABC transporter ATP-binding protein [K11631]
- CAETHG_1015: ABC transporter permease [K11632]
- CAETHG_3516: ABC transporter permease [K11632]
- CAETHG_3507: ABC transporter permease [K19084]
- CAETHG_3506: ABC transporter ATP-binding protein [K19083]
- CAETHG_3514: sensor histidine kinase [K19081; EC 2.7.13.3]
- CAETHG_0074: sensor histidine kinase [K19081; EC 2.7.13.3]
- CAETHG_3499: sensor histidine kinase [K19081; EC 2.7.13.3]
- CAETHG_3513: response regulator transcription factor [K19082]
- CAETHG_3498: response regulator transcription factor [K19082]
- CAETHG_1068: HAMP domain-containing histidine kinase [K14982; EC 2.7.13.3]
- CAETHG_3648: HAMP domain-containing histidine kinase [K14982; EC 2.7.13.3]
- CAETHG_3647: response regulator transcription factor [K14983]
- CAETHG_0577: cell wall metabolism sensor histidine kinase WalK [K18345; EC 2.7.13.3]
- CAETHG_0296: response regulator [K18349]
- CAETHG_3268: response regulator transcription factor [K18349]
- CAETHG_1195: response regulator transcription factor [K18349]
- CAETHG_3680: M15 family metallopeptidase [K07260; EC 3.4.17.14]
- CAETHG_3690: HAMP domain-containing histidine kinase [K18940; EC 2.7.13.3]
- CAETHG_3845: HAMP domain-containing histidine kinase [K18940; EC 2.7.13.3]
- CAETHG_3689: response regulator transcription factor [K18941]
- CAETHG_3844: response regulator transcription factor [K18941]
- CAETHG_0358: HAMP domain-containing histidine kinase [K20487; EC 2.7.13.3]
- CAETHG_0636: HAMP domain-containing histidine kinase [K20487; EC 2.7.13.3]
- CAETHG_3012: HAMP domain-containing histidine kinase [K20487; EC 2.7.13.3]
- CAETHG_2877: HAMP domain-containing histidine kinase [K20487; EC 2.7.13.3]
- CAETHG_3011: response regulator transcription factor [K20488]
- CAETHG_0357: response regulator transcription factor [K20488]
- CAETHG_0641: response regulator transcription factor [K20488]
- CAETHG_0354: lantibiotic protection ABC transporter ATP-binding protein [K20490]
- CAETHG_3008: lantibiotic protection ABC transporter ATP-binding protein [K20490]
- CAETHG_3009: lantibiotic immunity ABC transporter MutE/EpiE family permease subunit [K20491]
- CAETHG_0355: lantibiotic immunity ABC transporter MutE/EpiE family permease subunit [K20491]
- CAETHG_0356: lantibiotic immunity ABC transporter MutG family permease subunit [K20492]
- CAETHG_3010: lantibiotic immunity ABC transporter MutG family permease subunit [K20492]
- spo0A (CAETHG_3212): sporulation transcription factor Spo0A [K07699]
- citC (CAETHG_1898): [citrate (pro-3S)-lyase] ligase [K01910; EC 6.2.1.22]
- citC (CAETHG_0604): [citrate (pro-3S)-lyase] ligase [K01910; EC 6.2.1.22]
- citD (CAETHG_1901): citrate lyase acyl carrier protein [K01646]
- citD (CAETHG_1054): citrate lyase acyl carrier protein [K01646]
- citD (CAETHG_0603): citrate lyase acyl carrier protein [K01646]
- citD (CAETHG_2481): citrate lyase acyl carrier protein [K01646]
- CAETHG_1900: CoA ester lyase [K01644; EC 4.1.3.34]
- citE (CAETHG_1053): citrate (pro-3S)-lyase subunit beta [K01644; EC 4.1.3.34]
- citE (CAETHG_0602): citrate (pro-3S)-lyase subunit beta [K01644; EC 4.1.3.34]
- CAETHG_2482: CoA ester lyase [K01644; EC 4.1.3.34]
- citF (CAETHG_1899): citrate lyase subunit alpha [K01643; EC 2.8.3.10]
- citF (CAETHG_1052): citrate lyase subunit alpha [K01643; EC 2.8.3.10]
- citF (CAETHG_0601): citrate lyase subunit alpha [K01643; EC 2.8.3.10]
- citF (CAETHG_2483): citrate lyase subunit alpha [K01643; EC 2.8.3.10]
- citX (CAETHG_0598): citrate lyase holo-[acyl-carrier protein] synthase [K05964; EC 2.7.7.61]
- citG (CAETHG_0606): triphosphoribosyl-dephospho-CoA synthase CitG [K05966; EC 2.4.2.52]
- dcuS (CAETHG_1704): DcuS/MalK family sensor histidine kinase [K11614; EC 2.7.13.3]
- dcuS (CAETHG_2484): DcuS/MalK family sensor histidine kinase [K11614; EC 2.7.13.3]
- CAETHG_1703: response regulator [K11615]
- CAETHG_2485: response regulator [K11615]
- CAETHG_1702: NAD-dependent malic enzyme [K00027; EC 1.1.1.38]
- CAETHG_1055: NAD-dependent malic enzyme [K00027; EC 1.1.1.38]
- CAETHG_0605: NAD-dependent malic enzyme [K00027; EC 1.1.1.38]
- CAETHG_2478: NAD-dependent malic enzyme [K00027; EC 1.1.1.38]
- CAETHG_1701: 2-hydroxycarboxylate transporter family protein [K11616]
- CAETHG_2480: 2-hydroxycarboxylate transporter family protein [K11616]
- CAETHG_0599: 2-hydroxycarboxylate transporter family protein [K11616]
- CAETHG_3610: ATP-binding cassette domain-containing protein [K09697; EC 7.2.2.4]
- CAETHG_3609: ABC transporter permease [K09696]
- CAETHG_0843: accessory gene regulator B family protein [K07813]
- CAETHG_1426: GHKL domain-containing protein [K07706; EC 2.7.13.3]
- CAETHG_1425: LytTR family DNA-binding domain-containing protein [K07707]
- CAETHG_3064: carbon storage regulator [K03563]
- csrA (CAETHG_3049): carbon storage regulator CsrA [K03563]
- CAETHG_0884: sensor histidine kinase [K07777; EC 2.7.13.3]
- CAETHG_1189: DUF4097 domain-containing protein [K11621]
- CAETHG_0882: Flp family type IVb pilin [K02651]
- cpaB (CAETHG_0879): Flp pilus assembly protein CpaB [K02279]
- CAETHG_0878: response regulator [K02282]
- CAETHG_0875: type II secretion system F family protein [K12510]
- CAETHG_0874: type II secretion system F family protein [K12511]
- CAETHG_2091: P-II family nitrogen regulator [K04751]
- CAETHG_2468: P-II family nitrogen regulator [K04751]
- CAETHG_2024: glutamine synthetase [K01915; EC 6.3.1.2]
- CAETHG_0427: acetyl-CoA acetyltransferase [K00626; EC 2.3.1.9]
- rpoN (CAETHG_1762): RNA polymerase factor sigma-54 [K03092]
- CAETHG_3181: type II secretion system GspH family protein [K02650]
- CAETHG_0861: nickel-dependent hydrogenase large subunit [K06281; EC 1.12.99.6]
- CAETHG_3037: protein-glutamate O-methyltransferase CheR [K00575; EC 2.1.1.80]
- CAETHG_2073: methyl-accepting chemotaxis protein [K03406]
- CAETHG_2402: methyl-accepting chemotaxis protein [K03406]
- CAETHG_1045: methyl-accepting chemotaxis protein [K03406]
- CAETHG_1048: methyl-accepting chemotaxis protein [K03406]
- CAETHG_1214: methyl-accepting chemotaxis protein [K03406]
- CAETHG_1248: methyl-accepting chemotaxis protein [K03406]
- CAETHG_2454: methyl-accepting chemotaxis protein [K03406]
- CAETHG_2457: methyl-accepting chemotaxis protein [K03406]
- CAETHG_2549: methyl-accepting chemotaxis protein [K03406]
- CAETHG_2701: methyl-accepting chemotaxis protein [K03406]
- CAETHG_0077: methyl-accepting chemotaxis protein [K03406]
- CAETHG_0229: methyl-accepting chemotaxis protein [K03406]
- CAETHG_0350: methyl-accepting chemotaxis protein [K03406]
- CAETHG_0353: methyl-accepting chemotaxis protein [K03406]
- CAETHG_0308: methyl-accepting chemotaxis protein [K03406]
- CAETHG_0493: methyl-accepting chemotaxis protein [K03406]
- CAETHG_0542: methyl-accepting chemotaxis protein [K03406]
- CAETHG_2990: methyl-accepting chemotaxis protein [K03406]
- CAETHG_2997: methyl-accepting chemotaxis protein [K03406]
- CAETHG_3026: methyl-accepting chemotaxis protein [K03406]
- CAETHG_3106: methyl-accepting chemotaxis protein [K03406]
- CAETHG_3459: methyl-accepting chemotaxis protein [K03406]
- CAETHG_3466: methyl-accepting chemotaxis protein [K03406]
- CAETHG_3469: methyl-accepting chemotaxis protein [K03406]
- CAETHG_3430: methyl-accepting chemotaxis protein [K03406]
- CAETHG_3492: methyl-accepting chemotaxis protein [K03406]
- CAETHG_3581: methyl-accepting chemotaxis protein [K03406]
- CAETHG_4020: methyl-accepting chemotaxis protein [K03406]
- CAETHG_3913: methyl-accepting chemotaxis protein [K03406]
- CAETHG_3981: methyl-accepting chemotaxis protein [K03406]
- CAETHG_0309: chemotaxis protein CheW [K03408]
- CAETHG_3034: chemotaxis protein CheW [K03408]
- CAETHG_3041: chemotaxis protein CheW [K03408]
- CAETHG_0310: chemotaxis protein CheA [K03407; EC 2.7.13.3]
- CAETHG_3038: chemotaxis protein CheA [K03407; EC 2.7.13.3]
- CAETHG_1003: response regulator [K03413]
- CAETHG_0311: response regulator [K03413]
- CAETHG_3040: response regulator [K03413]
- CAETHG_3036: chemotaxis response regulator protein-glutamate methylesterase [K03412; EC 3.1.1.61, 3.5.1.44]
- CAETHG_3172: Crp/Fnr family transcriptional regulator [K10914]
- CAETHG_0443: Crp/Fnr family transcriptional regulator [K10914]
- CAETHG_0163: sensor histidine kinase [K07717; EC 2.7.13.3]
- CAETHG_3881: histidine kinase [K07719]
- CAETHG_0162: response regulator [K07719]
- CAETHG_1815: response regulator [K07720]
- CAETHG_3276: response regulator [K07720]
- CAETHG_0656: AraC family transcriptional regulator [K07720]
- wecB (CAETHG_2341): UDP-N-acetylglucosamine 2-epimerase (non-hydrolyzing) [K01791; EC 5.1.3.14]
- flgM (CAETHG_3044): flagellar biosynthesis anti-sigma factor FlgM [K02398]
